Organism: Secundilactobacillus silagei JCM 19001. Proteins placed by automatic annotation (unreviewed entries).

Sub-pathway: ppGpp from GTP
Step 1 of 2: GTP diphosphokinase (EC 2.7.6.5). Genes: relA_2 (IWT126_01797, A0A1Z5IJ02)
  GTP + ATP = guanosine 3'-diphosphate 5'-triphosphate + AMP [RHEA:22088]

Not placed at a step:
Other members. Genes: relA_1 (IWT126_00849, A0A1Z5IG95), relA_3 (IWT126_01885, A0A1Z5IJR7)

Pathway: ppGpp biosynthesis (purine metabolism) in Secundilactobacillus silagei JCM 19001.
